Organism: Halodesulfurarchaeum formicicum HTSR1, genome GCF_001767315.1 (Euryarchaeota); 8 of 18 orthologous groups of one pathway present.

- GlpA, Glycerol-3-phosphate dehydrogenase (COG0578; EC 1.1.5.3): HTSR_RS10390 (WP_070364758.1, 951 aa)
- GldA, Glycerol dehydrogenase (COG0371; EC 1.1.1.6): HTSR_RS06555 (WP_070365203.1, 352 aa)
- PksG, 3-hydroxy-3-methylglutaryl CoA synthase (COG3425; EC 2.3.3.10): HTSR_RS02425 (WP_070364444.1, 445 aa)
- HMG1, Hydroxymethylglutaryl-CoA reductase (COG1257; EC 1.1.1.34): HTSR_RS00165 (WP_070364030.1, 424 aa)
- ERG12, Mevalonate kinase (COG1577; EC 2.7.1.36): HTSR_RS03760 (WP_070364690.1, 328 aa)
- MVD1, Mevalonate pyrophosphate decarboxylase (COG3407; EC 4.1.1.33): HTSR_RS05090 (WP_070364932.1, 326 aa), HTSR_RS08645 (WP_070365589.1, 319 aa)
- Idi, Isopentenyldiphosphate isomerase (COG1443; EC 5.3.3.2): HTSR_RS01410 (WP_070364259.1, 189 aa)
- IspA, Geranylgeranyl pyrophosphate synthase (COG0142; EC 2.5.1.10): HTSR_RS03745 (WP_070364687.1, 350 aa), HTSR_RS05050 (WP_070364924.1, 354 aa), HTSR_RS08920 (WP_070365640.1, 292 aa)
Not found in this genome: GpsA (COG0240), DAK1 (COG2376), ERG8 (COG3890), LldD (COG1304), Dxr (COG0743), IspD (COG1211), IspE (COG1947), IspF (COG0245), IspG (COG0821), IspH (COG0761)

Pathway or system: Isoprenoid biosynthesis.
